(R)-mevalonate biosynthesis in Heterodermia speciosa

Class: Metabolic intermediate biosynthesis. Proteins placed by automatic annotation (unreviewed entries).

Sub-pathway: (R)-mevalonate from acetyl-CoA
Step 3 of 3: hydroxymethylglutaryl-CoA reductase (NADPH) (EC 1.1.1.34). Genes: HMG1 (HETSPECPRED_001317, A0A8H3IC84)
  (R)-mevalonate + 2 NADP(+) + CoA = (3S)-3-hydroxy-3-methylglutaryl-CoA + 2 NADPH + 2 H(+) [RHEA:15989]
